Organism: Mycolicibacterium vaccae ATCC 25954. Proteins placed by automatic annotation (unreviewed entries).

Sub-pathway: 1,4-dihydroxy-2-naphthoate from chorismate
Step 2 of 7: 2-succinyl-5-enolpyruvyl-6-hydroxy-3-cyclohexene-1-carboxylic-acid synthase (EC 2.2.1.9). Genes: menD (MVAC_17768, K0UKT3)
  isochorismate + 2-oxoglutarate + H(+) = 5-enolpyruvoyl-6-hydroxy-2-succinyl-cyclohex-3-ene-1-carboxylate + CO2 [RHEA:25593]
Step 4 of 7: o-succinylbenzoate synthase (EC 4.2.1.113). Genes: menC (MVAC_17783, K0US00)
  (1R,6R)-6-hydroxy-2-succinyl-cyclohexa-2,4-diene-1-carboxylate = 2-succinylbenzoate + H2O [RHEA:10196]
Step 6 of 7: 1,4-dihydroxy-2-naphthoyl-CoA synthase (EC 4.1.3.36). Genes: menB (MVAC_18165, K0V960)
  2-succinylbenzoyl-CoA + H(+) = 1,4-dihydroxy-2-naphthoyl-CoA + H2O [RHEA:26562]

Pathway: 1,4-dihydroxy-2-naphthoate biosynthesis (quinol/quinone metabolism) in Mycolicibacterium vaccae ATCC 25954.
